Predicted complex DELE1-EIF2AK1-JAK3-MAP4K2 and others
Organism: Homo sapiens
Complex Portal accession: CPX-10853

Components:
- RPS6KB1 (Ribosomal protein S6 kinase beta-1, UniProt P23443)
- JAK3 (Tyrosine-protein kinase JAK3, UniProt P52333)
- MAP4K2 (Mitogen-activated protein kinase kinase kinase kinase 2, UniProt Q12851)
- DELE1 (DAP3-binding cell death enhancer 1, UniProt Q14154)
- MASTL (Serine/threonine-protein kinase greatwall, UniProt Q96GX5)
- EIF2AK1 (Eukaryotic translation initiation factor 2-alpha kinase 1, UniProt Q9BQI3)
- PLCE1 (1-phosphatidylinositol 4,5-bisphosphate phosphodiesterase epsilon-1, UniProt Q9P212)

hu.MAP: huMAP3_14953.1
Evidence: machine learning method evidence used in automatic assertion (ECO:0008004)